Regulon: LOC103342478 targets
Species: Prunus mume
Database: PlantRegMap
Product: transcription factor MYB1-like
Method: promoter scan with the factor's binding motif, no further support

Genes with the motif in their promoter (84):
LOC103320274, LOC103320313, LOC103321380, LOC103321703, LOC103321711, LOC103322059, LOC103322065, LOC103322353, LOC103322863, LOC103322897, LOC103323191, LOC103323888, LOC103323906, LOC103324225, LOC103324471, LOC103324697, LOC103324974, LOC103325000, LOC103325031, LOC103325319, LOC103325385, LOC103325631, LOC103325861, LOC103326329, LOC103326443,
LOC103326556, LOC103326603, LOC103326901, LOC103327166, LOC103327619, LOC103328531, LOC103328966, LOC103329072, LOC103329512, LOC103330175, LOC103330263, LOC103330925, LOC103331151, LOC103331184, LOC103331222, LOC103331223, LOC103331665, LOC103333306, LOC103333587, LOC103333828, LOC103333880, LOC103334106, LOC103334924, LOC103335423, LOC103335820,
LOC103336652, LOC103336979, LOC103337370, LOC103337597, LOC103337802, LOC103338089, LOC103338821, LOC103339631, LOC103339642, LOC103339755, LOC103339808, LOC103340329, LOC103340359, LOC103340453, LOC103340456, LOC103340562, LOC103341057, LOC103341511, LOC103341811, LOC103341890, LOC103342325, LOC103342473, LOC103342608, LOC103342723, LOC103343063,
LOC103343574, LOC103343908, LOC103344182, LOC107880289, LOC107880381, LOC107880732, LOC107881443, LOC107881757, LOC107881935
